A KEGG organism pathway
Organism: Bartonella taylorii (Prokaryotes > Bacteria > Alphaproteobacteria > Bartonella)
Genes are placed on KEGG's reference pathway by orthology. The organism may not use every step.

## Reactions
* 1-Acyl-sn-glycerol 3-phosphate => Phosphatidate. Phosphatidate + CoA <=> 1-Acyl-sn-glycerol 3-phosphate + Acyl-CoA (R02241, EC 2.3.1.51). Catalysed by 1-acyl-sn-glycerol-3-phosphate acyltransferase: LAJ60_06025.
* Acyl phosphate + sn-Glycerol 3-phosphate => 1-Acyl-sn-glycerol 3-phosphate. Acyl phosphate + sn-Glycerol 3-phosphate <=> 1-Acyl-sn-glycerol 3-phosphate + Orthophosphate (R12241, EC 2.3.1.275). Catalysed by acyl phosphate:glycerol-3-phosphate acyltransferase: plsY (LAJ60_01470).
* D-Glyceraldehyde <=> D-Glycerate. D-Glyceraldehyde + NAD+ + H2O <=> D-Glycerate + NADH + H+ (R01752, EC 1.2.1.3). Catalysed by aldehyde dehydrogenase (NAD+): LAJ60_07715.
* Acyl-[acyl-carrier protein] => Acyl phosphate. Acyl-[acyl-carrier protein] + Orthophosphate <=> Acyl phosphate + Acyl-carrier protein (R12240, EC 2.3.1.274). Catalysed by phosphate acyltransferase: plsX (LAJ60_01645).

The pathway described above: Glycerolipid metabolism - Bartonella taylorii
KEGG pathway btay00561
Class: Metabolism > Lipid metabolism
